Regulon: 676724592 targets
Species: Sisymbrium irio
Database: PlantRegMap
Method: promoter motif matches that lie in conserved elements or pass the FunTFBS conservation filter

Targets with a functional binding site (FunTFBS) (61):
676708122, 676708292, 676709118, 676711122, 676713308, 676714012, 676714222, 676715430, 676715468, 676717406, 676718624, 676719132, 676725158, 676725926, 676725936, 676728956, 676730022, 676732604, 676736710, 676737998, 676740406, 676742684, 676743198, 676744060, 676744584,
676745080, 676745686, 676746010, 676746708, 676749914, 676751278, 676751954, 676752424, 676752718, 676753218, 676755098, 676759280, 676761600, 676765824, 676766910, 676768298, 676768894, 676773828, 676774440, 676775032, 676775846, 676776566, 676777024, 676777026, 676779654,
676780806, 676780898, 676786204, 676787004, 676787520, 676788210, 676789522, 676790346, 676790348, 676792538, 676793980

Targets with a motif in a conserved element (284):
676725562, 676747648, 676719174, 676712358, 676728982, 676729006, 676772306, 676723362, 676751248, 676726834, 676744048, 676723848, 676749314, 676760844, 676754980, 676792910, 676720282, 676751704, 676787698, 676737370, 676727668, 676776780, 676744152, 676758934, 676759762,
676783596, 676744192, 676754038, 676783658, 676726752, 676765170, 676754434, 676776786, 676766086, 676788934, 676723074, 676723104, 676739634, 676790132, 676794614, 676730664, 676728270, 676710764, 676755224, 676738376, 676750034, 676762084, 676736712, 676742438, 676757530,
676728542, 676769096, 676762976, 676731336, 676793418, 676765056, 676763542, 676718066, 676721184, 676786366, 676774028, 676753374, 676744856, 676718858, 676781520, 676762996, 676731876, 676782478, 676751606, 676720460, 676734572, 676762754, 676749292, 676751470, 676725380,
676725288, 676775016, 676728076, 676721296, 676765818, 676723236, 676753190, 676727506, 676789840, 676781906, 676759526, 676791942, 676779104, 676775218, 676735092, 676738826, 676726740, 676724342, 676734382, 676759620, 676746988, 676751388, 676750316, 676714974, 676739706,
676748054, 676783110, 676750324, 676709246, 676731076, 676765342, 676712782, 676779544, 676720730, 676781936, 676780128, 676725942, 676710656, 676765814, 676721392, 676778878, 676752254, 676774316, 676787406, 676751116, 676733642, 676713202, 676764486, 676730958, 676734950,
676719602, 676775852, 676709380, 676785218, 676766038, 676754792, 676748254, 676743540, 676734564, 676712784, 676746686, 676789444, 676734866, 676720212, 676722016, 676730456, 676754006, 676786368, 676759594, 676779026, 676789660, 676722134, 676761082, 676766462, 676731874,
676709250, 676709700, 676738824, 676724584, 676720772, 676727116, 676753790, 676742450, 676752898, 676789186, 676713908, 676737902, 676736546, 676753878, 676780136, 676786832, 676768022, 676759556, 676789668, 676780814, 676780730, 676715178, 676720682, 676729434, 676771820,
676758974, 676723080, 676722182, 676719536, 676742148, 676748260, 676790852, 676790798, 676773468, 676725334, 676729146, 676765096, 676712130, 676717520, 676771412, 676759032, 676782204, 676749544, 676753178, 676749542, 676768742, 676732648, 676742106, 676791104, 676778584,
676791396, 676780720, 676731294, 676718728, 676758352, 676726884, 676750698, 676727390, 676714364, 676718008, 676788186, 676727378, 676783010, 676728758, 676738794, 676758096, 676745684, 676764828, 676790884, 676754820, 676752034, 676718028, 676714314, 676789818, 676787166,
676726832, 676743528, 676713534, 676743332, 676721936, 676743874, 676733652, 676756406, 676753516, 676735534, 676720728, 676789184, 676720764, 676775542, 676777490, 676794072, 676711168, 676789604, 676743210, 676735672, 676708872, 676733754, 676781994, 676763414, 676741338,
676709424, 676712346, 676749118, 676716612, 676754256, 676721318, 676755066, 676755960, 676736714, 676723106, 676753324, 676780006, 676748474, 676738300, 676779188, 676740186, 676727166, 676721424, 676725258, 676756112, 676719322, 676749530, 676712384, 676783714, 676752692,
676726754, 676741332, 676764322, 676753138, 676767818, 676752168, 676763666, 676727522, 676734696
